Organism: Sulfitobacter sabulilitoris. Proteins placed by automatic annotation (unreviewed entries).

Sub-pathway: UDP-N-acetyl-alpha-D-glucosamine from N-acetyl-alpha-D-glucosamine 1-phosphate
Step 1 of 1: UDP-N-acetylglucosamine diphosphorylase (EC 2.7.7.23); glucosamine-1-phosphate N-acetyltransferase (EC 2.3.1.157). Genes: glmU (FDT80_05155, A0A5S3PL35)
  N-acetyl-alpha-D-glucosamine 1-phosphate + UTP + H(+) = UDP-N-acetyl-alpha-D-glucosamine + diphosphate [RHEA:13509]
  alpha-D-glucosamine 1-phosphate + acetyl-CoA = N-acetyl-alpha-D-glucosamine 1-phosphate + CoA + H(+) [RHEA:13725]

Pathway: UDP-N-acetyl-alpha-D-glucosamine biosynthesis (nucleotide-sugar biosynthesis) in Sulfitobacter sabulilitoris.
